# Cell division > plastid division > contractile complex > ARC5 dynamin-like protein activity

Organism: Solanum tuberosum
Source: MapMan bin assignment (Mercator4 v7, UniTato)

Cell division > plastid division > contractile complex > ARC5 dynamin-like protein activity > dynamin-like protein *(ARC5) (1):
- Soltu.DM.10G012330

Cell division > plastid division > contractile complex > ARC5 dynamin-like protein activity > ARC5-recruitment factor *(PDV1/2) (3):
Soltu.DM.01G048870 Soltu.DM.03G022910 Soltu.DM.05G019850

Identifier: 12.5.1.3
Parent bin: Cell division > plastid division > contractile complex
Child terms with annotated genes: Cell division > plastid division > contractile complex > ARC5 dynamin-like protein activity > dynamin-like protein *(ARC5) (1); Cell division > plastid division > contractile complex > ARC5 dynamin-like protein activity > ARC5-recruitment factor *(PDV1/2) (3)
